Protein modification > S-nitrosylation > S-nitrosoglutathione reductase (GSNOR)
Triticum dicoccoides, MapMan bin assignment (PLAZA 5.0)

Identifier: 18.7.1
Parent bin: Protein modification > S-nitrosylation

Genes assigned to this bin (2):
- LOC119324350 (alcohol dehydrogenase class-3)
- LOC119318496 (alcohol dehydrogenase class-3-like)
